CDP-diacylglycerol biosynthesis in Oceanobacillus oncorhynchi

Class: Phospholipid metabolism. Proteins placed by automatic annotation (unreviewed entries).

Sub-pathway: CDP-diacylglycerol from sn-glycerol 3-phosphate
Step 3 of 3: phosphatidate cytidylyltransferase (EC 2.7.7.41). Genes: cdsA (BN997_04213, A0A0A1MXJ4)
  a 1,2-diacyl-sn-glycero-3-phosphate + CTP + H(+) = a CDP-1,2-diacyl-sn-glycerol + diphosphate [RHEA:16229]
